Organism: Gemmobacter aquatilis. Proteins placed by automatic annotation (unreviewed entries).

Sub-pathway: iminoaspartate from L-aspartate (oxidase route)
Step 1 of 1: L-aspartate oxidase (EC 1.4.3.16). Genes: SAMN04488103_102213 (A0A1H8BL66)
  L-aspartate + O2 = iminosuccinate + H2O2 [RHEA:25876]

Sub-pathway: nicotinate D-ribonucleotide from nicotinate
Step 1 of 1: nicotinate phosphoribosyltransferase (EC 6.3.4.21). Genes: pncB (SAMN04488103_101655, A0A1H7ZX27)
  5-phospho-alpha-D-ribose 1-diphosphate + nicotinate + ATP + H2O = nicotinate beta-D-ribonucleotide + ADP + phosphate + diphosphate [RHEA:36163]

Sub-pathway: quinolinate from L-kynurenine
Step 2 of 3: kynureninase (EC 3.7.1.3). Genes: kynU (SAMN04488103_105220, A0A1H8H167)
  3-hydroxy-L-kynurenine + H2O = 3-hydroxyanthranilate + L-alanine + H(+) [RHEA:25143]
  L-kynurenine + H2O = anthranilate + L-alanine + H(+) [RHEA:16813]

Sub-pathway: quinolinate from iminoaspartate
Step 1 of 1: quinolinate synthase (EC 2.5.1.72). Genes: nadA (SAMN04488103_102214, A0A1H8BLA7)
  iminosuccinate + dihydroxyacetone phosphate = quinolinate + phosphate + 2 H2O + H(+) [RHEA:25888]

Sub-pathway: nicotinate D-ribonucleotide from quinolinate
Step 1 of 1: nicotinate-nucleotide diphosphorylase (carboxylating) (EC 2.4.2.19). Genes: SAMN04488103_102212 (A0A1H8BNW2)
  nicotinate beta-D-ribonucleotide + CO2 + diphosphate = quinolinate + 5-phospho-alpha-D-ribose 1-diphosphate + 2 H(+) [RHEA:12733]

Sub-pathway: deamido-NAD(+) from nicotinate D-ribonucleotide
Step 1 of 1: nicotinate-nucleotide adenylyltransferase (EC 2.7.7.18). Genes: nadD (SAMN04488103_106118, A0A1H8I4U3)
  nicotinate beta-D-ribonucleotide + ATP + H(+) = deamido-NAD(+) + diphosphate [RHEA:22860]

Sub-pathway: NAD(+) from deamido-NAD(+) (L-Gln route)
Step 1 of 1: NAD(+) synthase (glutamine-hydrolyzing) (EC 6.3.5.1). Genes: nadE (SAMN04488103_10718, A0A1H8IQN9)
  deamido-NAD(+) + L-glutamine + ATP + H2O = L-glutamate + AMP + diphosphate + NAD(+) + H(+) [RHEA:24384]

Pathway: NAD(+) biosynthesis (cofactor biosynthesis) in Gemmobacter aquatilis.
